Organism: Lolium perenne
Source: MapMan bin assignment (PLAZA 5.0)

Genes assigned to this bin (1):
- V3.Lp_chr7_0.1G3752

MapMan bin: Protein modification > phosphorylation > CMGC protein kinase superfamily > CDK protein kinase families > protein kinase (CDKB)
Identifier: 18.4.3.1.2
Parent bin: Protein modification > phosphorylation > CMGC protein kinase superfamily > CDK protein kinase families
